Organism: Nitratireductor aquibiodomus. Proteins placed by automatic annotation (unreviewed entries).

Member: 3-hydroxyisobutyrate dehydrogenase (EC 1.1.1.31). Genes: SAMN05216452_0181 (A0A1H4ILT7)
  3-hydroxy-2-methylpropanoate + NAD(+) = 2-methyl-3-oxopropanoate + NADH + H(+) [RHEA:17681]

Pathway: L-valine degradation (amino-acid degradation) in Nitratireductor aquibiodomus.
